Organism: Equus caballus

Receptors in cell-cell communication lists:
IL2RA: listed by ConnectomeDB2025; inferred from the human pair; PMID 1976256
ITGAL: listed by ConnectomeDB2025; inferred from the human pair; PMID 11353828, 15728350
ITGAM: listed by ConnectomeDB2025; inferred from the human pair; PMID 11073102, 9488691
ITGAX: listed by ConnectomeDB2025; inferred from the human pair; PMID 16252253
ITGB2: listed by ConnectomeDB2025; inferred from the human pair; PMID 11353828, 14507735, 15728350, 16252253, 22996336, 9780171
SPN: listed by ConnectomeDB2025; inferred from the human pair; PMID 1683685

Ligand: ICAM1